1,6-anhydro-N-acetylmuramate degradation in Stenotrophomonas chelatiphaga

Class: Amino-sugar metabolism. Proteins placed by automatic annotation (unreviewed entries).

Member: anhydro-N-acetylmuramic acid kinase (EC 2.7.1.170). Genes: anmK (ABB28_16970, A0A0R0CCT6)
  1,6-anhydro-N-acetyl-beta-muramate + ATP + H2O = N-acetyl-D-muramate 6-phosphate + ADP + H(+) [RHEA:24952]
